Organism: Zea mays Tzi8
Source: MaizeGDB_E2P2_Tzi8 E2P2 pathway table (computationally predicted pathway/genome database)

Steps:
1. (2E,6E)-farnesyl diphosphate => (S)-β-bisabolene + diphosphate (EC 4.2.3.55)
   enzyme: (S)-beta-bisabolene synthase, encoded by Zm00042ab435220
2. (S)-β-bisabolene => (S)-β-macrocarpene (EC 5.5.1.17)
   enzyme: (S)-beta-macrocarpene synthase, encoded by Zm00042ab432750, Zm00042ab432760, Zm00042ab432770, Zm00042ab432780, Zm00042ab432790, Zm00042ab432800
3. (S)-β-macrocarpene + a reduced [NADPH-hemoprotein reductase] + dioxygen => [(4S)-4-(5,5-dimethylcyclohex-1-en-1-yl)-cyclohex-1-en-1-yl] methanol + an oxidized [NADPH-hemoprotein reductase] + H2O
   no enzyme is linked to this step in the database
4. [(4S)-4-(5,5-dimethylcyclohex-1-en-1-yl)-cyclohex-1-en-1-yl] methanol + dioxygen + a reduced [NADPH-hemoprotein reductase] => (4S)-4-(5,5-dimethylcyclohex-1-en-1-yl)cyclohex-1-ene-1-carbaldehyde + 2 H2O + an oxidized [NADPH-hemoprotein reductase]
   no enzyme is linked to this step in the database
5. (4S)-4-(5,5-dimethylcyclohex-1-en-1-yl)cyclohex-1-ene-1-carbaldehyde + a reduced [NADPH-hemoprotein reductase] + dioxygen => zealexin A1 + an oxidized [NADPH-hemoprotein reductase] + H2O + H+
   no enzyme is linked to this step in the database
6. zealexin A1 => zealexin A3
   no enzyme is linked to this step in the database
7. zealexin A3 => zealexin C3
   no enzyme is linked to this step in the database
8. zealexin A3 + an oxidized electron carrier => zealexin A4 + a reduced two electron carrier
   no enzyme is linked to this step in the database
   follows step 6
9. zealexin A1 => zealexin A2
   no enzyme is linked to this step in the database
   follows step 5
10. zealexin A1 + an oxidized electron carrier => zealexin B1 + a reduced two electron carrier
   no enzyme is linked to this step in the database
   follows step 5

Genes (7): Zm00042ab435220, Zm00042ab432750, Zm00042ab432760, Zm00042ab432770, Zm00042ab432780, Zm00042ab432790, Zm00042ab432800

Pathway name: zealexin biosynthesis

Identifier: PWY-6888
Pathway class: Sesquiterpenoid Biosynthesis; Terpenoid Phytoalexin Biosynthesis
Expected taxonomic range: Viridiplantae
Expected taxonomic range: Viridiplantae
References: PMID 21690302, 12127586, 18524777, 15075399

Summary (from the reference record of this pathway):
General Background Zealexins are a class of nonvolatile sesquiterpenoid defense compounds found in maize. They are produced in response to a wide variety of biotic threats, including Fusarium graminearum and other fungi as well as Ostrinia nubilalis. Jasmonic acid and ethylene can also work synergistically to promote zealexin production. Zealexins can also be detected in the scutella of 23 diverse maize inbred lines suggesting that these compounds are broadly or universally expressed among all maize varieties [PMID 21690302]. Importantly, at physiologically relevant concentrations, zealexin A1 and zealexin A3 exhibit anti-fungal activity against a number of species, with zealexin A1 acting against a larger number of tested species. Zealexin A2 does not show evidence of anti-fungal activity against the tested species, while the anti-fungal properties of zealexin B1 remain to be investigated [PMID 21690302]. About This Pathway Although many of the compounds in this pathway have been identified experimentally, notably zealexin A1, A2, A3, and B1 [PMID 21690302] the overall pathway scheme is proposed largely based on the sequence of enzymatic activities observed in other terpenoid biosynthetic routes, such as juvenile hormone III biosynthesis I [PMID 12127586]. Several lines of evidence suggest that zealexin production depends on the activity of TERPENE SYNTHASE6 (TPS6) and TPS11 (not shown, Genbank: EU716166, UniProt Q1EG72) [PMID 18524777], including the increased level of TPS6 and TPS11 transcripts that accumulate prior to zealexin accumulation [PMID 21690302]. TPS4 (from B73; Genbank: AY518310, UniProt Q6JD73) and TPS5 (from Delprim; Genbank:AY518313, UniProt Q6JD70 also catalyze the production of β-bisabolene [PMID 15075399] and may feed into the zealexin biosynthetic pathway. It is notable that TPS4 transcript levels rise in juvenile sheath tissue in response to herbivory [PMID 15075399]. The next set of three reactions are likely catalyzed by a cytochrome p450 enzyme and the predicted NADPH cofactor and oxygen input have been included on that basis. This series of alcohol to aldehyde to carboxylic acid transformations depicted to lead to the production of zealexin A1 have been observed for several other p450 enzymes that act in plant secondary metabolism, such as those that participate in costunolide biosynthesis. A hydroxylase would be required for the production of zealixins A2 and A3, whereas a desaturase could catalyze the production of zealexin B1 from A1. Identification of all of these enzymes will lead to a better understanding of this overall pathway and its role in maize defense against fungi, herbivory, and other biotic threats.
